Organism: Homo sapiens

Components:
- RAB27B (Ras-related protein Rab-27B, UniProt O00194)
- MRAS (Ras-related protein M-Ras, UniProt O14807)
- HRAS (GTPase HRas, UniProt P01112)
- RRAS (Ras-related protein R-Ras, UniProt P10301)
- FNTA (Protein farnesyltransferase/geranylgeranyltransferase type-1 subunit alpha, UniProt P49354)
- GDI2 (Rab GDP dissociation inhibitor beta, UniProt P50395)
- RAP1GDS1 (Rap1 GTPase-GDP dissociation stimulator 1, UniProt P52306)
- RRAS2 (Ras-related protein R-Ras2, UniProt P62070)
- RAC1 (Ras-related C3 botulinum toxin substrate 1, UniProt P63000)
- AHNAK (Neuroblast differentiation-associated protein AHNAK, UniProt Q09666)
- IKBKE (Inhibitor of nuclear factor kappa-B kinase subunit epsilon, UniProt Q14164)
- INPP5A (Inositol polyphosphate-5-phosphatase A, UniProt Q14642)
- SYTL4 (Synaptotagmin-like protein 4, UniProt Q96C24)
- PPP1R16A (Protein phosphatase 1 regulatory subunit 16A, UniProt Q96I34)
- TRIM4 (E3 ubiquitin-protein ligase TRIM4, UniProt Q9C037)
- SYTL2 (Synaptotagmin-like protein 2, UniProt Q9HCH5)

Evidence: machine learning method evidence used in automatic assertion (ECO:0008004)

Complex: Predicted complex AHNAK-FNTA-GDI2-HRAS and others
Complex Portal accession: CPX-26174